MapMan bin: Cell cycle organisation > mitosis and meiosis > meiotic recombination > meiotic initiation > transcription factor (MMD1/DUET)
Species: Oropetium thomaeum
Database: MapMan bin assignment (PLAZA 5.0)
Identifier: 13.3.5.1.3
Parent bin: Cell cycle organisation > mitosis and meiosis > meiotic recombination > meiotic initiation

Genes assigned to this bin (1):
- Ot_Chr4_g07990
